Fe-Mo cofactor biosynthesis in Pleomorphomonas carboxyditropha

Class: Cofactor biosynthesis. Proteins placed by automatic annotation (unreviewed entries).

Other members. Genes: CJ014_26005 (A0A2G9WNR3), CJ014_26000 (A0A2G9WNV6), CJ014_17570 (A0A2G9WTD3), nifB (CJ014_10900, A0A2G9WX97)
